Organism: Brachybacterium vulturis. Proteins placed by automatic annotation (unreviewed entries).

Sub-pathway: L-valine from pyruvate
Step 1 of 4: acetolactate synthase (EC 2.2.1.6). Genes: CFK38_09485 (A0A291GNF6), CFK38_09490 (A0A291GSR4)
  2 pyruvate + H(+) = (2S)-2-acetolactate + CO2 [RHEA:25249]
Step 2 of 4: ketol-acid reductoisomerase (NADP(+)) (EC 1.1.1.86); ketol-acid reductoisomerase [NAD(P)(+)] (EC 1.1.1.383). Genes: ilvC (CFK38_09495, A0A291GN33)
  (2R)-2,3-dihydroxy-3-methylbutanoate + NADP(+) = (2S)-2-acetolactate + NADPH + H(+) [RHEA:22068]
  (2R,3R)-2,3-dihydroxy-3-methylpentanoate + NADP(+) = (S)-2-ethyl-2-hydroxy-3-oxobutanoate + NADPH + H(+) [RHEA:13493]
Step 3 of 4: dihydroxy-acid dehydratase (EC 4.2.1.9). Genes: ilvD (CFK38_13540, A0A291GQG2)
  (2R)-2,3-dihydroxy-3-methylbutanoate = 3-methyl-2-oxobutanoate + H2O [RHEA:24809]
  (2R,3R)-2,3-dihydroxy-3-methylpentanoate = (S)-3-methyl-2-oxopentanoate + H2O [RHEA:27694]
Step 3 of 4: dihydroxy-acid dehydratase (EC 4.2.1.9). Genes: ilvD (CFK38_09480, A0A291GNJ6)
  (2R,3R)-2,3-dihydroxy-3-methylpentanoate = (S)-3-methyl-2-oxopentanoate + H2O [RHEA:27694]
  (2R)-2,3-dihydroxy-3-methylbutanoate = 3-methyl-2-oxobutanoate + H2O [RHEA:24809]
Step 4 of 4: branched-chain-amino-acid transaminase (EC 2.6.1.42). Genes: CFK38_09510 (A0A291GNT3)
  L-leucine + 2-oxoglutarate = 4-methyl-2-oxopentanoate + L-glutamate [RHEA:18321]
  L-valine + 2-oxoglutarate = 3-methyl-2-oxobutanoate + L-glutamate [RHEA:24813]
  L-isoleucine + 2-oxoglutarate = (S)-3-methyl-2-oxopentanoate + L-glutamate [RHEA:24801]

Pathway: L-valine biosynthesis (amino-acid biosynthesis) in Brachybacterium vulturis.
